Organism: Pontibacter ramchanderi. Proteins placed by automatic annotation (unreviewed entries).

Member: tRNA-guanosine(34) preQ1 transglycosylase (EC 2.4.2.29). Genes: tgt (BD749_1522, A0A2N3UAK4)
  7-aminomethyl-7-carbaguanine + guanosine(34) in tRNA = 7-aminomethyl-7-carbaguanosine(34) in tRNA + guanine [RHEA:24104]
Member: S-adenosylmethionine:tRNA ribosyltransferase-isomerase (EC 2.4.99.17). Genes: queA (BD749_1442, A0A2N3UAD0), queA (BD749_2173, A0A2N3UCD5)
  7-aminomethyl-7-carbaguanosine(34) in tRNA + S-adenosyl-L-methionine = epoxyqueuosine(34) in tRNA + adenine + L-methionine + 2 H(+) [RHEA:32155]
Member: epoxyqueuosine reductase (EC 1.17.99.6). Genes: queG (BD749_1783, A0A2N3UBB0)
  epoxyqueuosine(34) in tRNA + AH2 = queuosine(34) in tRNA + A + H2O [RHEA:32159]

Pathway: tRNA-queuosine biosynthesis (trna modification) in Pontibacter ramchanderi.
